Murein Biosynthesis in Brevundimonas aveniformis DSM 17977
Subsystem of EMBL GEMs Brevundimonas aveniformis DSM 17977, a genome-scale metabolic model of Brevundimonas aveniformis DSM 17977. It holds 11 reactions and 8 genes.
The model file names no subsystems; reactions are grouped by the subsystem or pathway that their identifiers have in BiGG, VMH, KEGG or MetaCyc, so a group may be only a fragment of its pathway.

1. Murein D,D-carboxypeptidase (murein5p3p) (periplasm), EC 3.4.16.4
   H2O + Two linked disacharide pentapeptide and tripeptide murein units (uncrosslinked, middle of chain) => D-Alanine + Two linked disacharide tetrapeptide and tripeptide murein units (uncrosslinked, middle of chain)  (periplasm)
   Genes: WP_029087805.1

2. Murein L,D-carboxypeptidase (murein4p3p) (periplasm), EC 3.4.17.13
   H2O + Two linked disacharide tetrapeptide and tripeptide murein units (uncrosslinked, middle of chain) => D-Alanine + Two linked disacharide tripeptide murein units (uncrosslinked, middle of chain)  (periplasm)

3. Murein polymerizing transglycosylase
   2 Undecaprenyl-diphospho-N-acetylmuramoyl-(N-acetylglucosamine)-L-ala-D-glu-meso-2,6-diaminopimeloyl-D-ala-D-ala [cytosol] => 2 H+ [cytosol] + 2 Undecaprenyl diphosphate [cytosol] + Two linked disacharide pentapeptide murein units (uncrosslinked, middle of chain) [periplasm]
   Genes: WP_029086085.1 or WP_029086924.1 or WP_035304163.1 or WP_051257381.1 or (WP_051257381.1 and WP_084169113.1)

4. Murein crosslinking transpeptidase 1A:(A2pm->D-ala) (periplasm)
   Two linked disacharide pentapeptide murein units (uncrosslinked, middle of chain) => D-Alanine + Two disacharide linked murein units, pentapeptide crosslinked tetrapeptide (A2pm->D-ala) (middle of chain)  (periplasm)
   Genes: WP_029086085.1 or WP_029086924.1 or WP_035304476.1

5. Murein D,D-carboxypeptidase (murein5px4p) (periplasm), EC 3.4.16.4
   H2O + Two disacharide linked murein units, pentapeptide crosslinked tetrapeptide (A2pm->D-ala) (middle of chain) => D-Alanine + Two disacharide linked murein units, tetrapeptide corsslinked tetrapeptide (A2pm->D-ala) (middle of chain)  (periplasm)
   Genes: WP_029087805.1

6. Murein crosslinking transpeptidase 1B:(A2pm->A2pm) (periplasm)
   Two linked disacharide pentapeptide murein units (uncrosslinked, middle of chain) => D-Alanyl-D-alanine + Two disacharide linked murein units, pentapeptide corsslinked tripeptide (A2pm->A2pm) (middle of chain)  (periplasm)
   Genes: WP_029086085.1 or WP_035304476.1

7. Murein D,D-carboxypeptidase (murein5p5p) (periplasm), EC 3.4.16.4
   H2O + Two linked disacharide pentapeptide murein units (uncrosslinked, middle of chain) => D-Alanine + Two linked disacharide pentapeptide and tetrapeptide murein units (uncrosslinked, middle of chain)  (periplasm)
   Genes: WP_029087805.1

8. Murein D,D-carboxypeptidase (murein5p4p) (periplasm), EC 3.4.16.4
   H2O + Two linked disacharide pentapeptide and tetrapeptide murein units (uncrosslinked, middle of chain) => D-Alanine + Two linked disacharide tetrapeptide murein units (uncrosslinked, middle of chain)  (periplasm)
   Genes: WP_029087805.1

9. Murein polymerizing transglycosylase 2 (three linked units)
   Undecaprenyl-diphospho-N-acetylmuramoyl-(N-acetylglucosamine)-L-ala-D-glu-meso-2,6-diaminopimeloyl-D-ala-D-ala [cytosol] + Two linked disacharide pentapeptide murein units (uncrosslinked, middle of chain) [periplasm] => H+ [cytosol] + Undecaprenyl diphosphate [cytosol] + Three linked disacharide pentapeptide murein units (uncrosslinked, middle of chain) [periplasm]
   Genes: WP_029086085.1 or WP_051257192.1 or WP_051257381.1 or (WP_051257381.1 and WP_084169113.1)

10. Murein crosslinking transpeptidase 1A:(A2pm->D-ala) (periplasm)
   Three linked disacharide pentapeptide murein units (uncrosslinked, middle of chain) => 2 D-Alanine + Three disacharide linked murein units (pentapeptide crosslinked tetrapeptide (A2pm->D-ala) tetrapeptide corsslinked tetrapeptide (A2pm->D-ala)) (middle of chain)  (periplasm)
   Genes: WP_029086085.1 or WP_029086924.1 or WP_035304476.1

11. Murein D,D-carboxypeptidase (murein5px4px4p) (periplasm), EC 3.4.16.4
   H2O + Three disacharide linked murein units (pentapeptide crosslinked tetrapeptide (A2pm->D-ala) tetrapeptide corsslinked tetrapeptide (A2pm->D-ala)) (middle of chain) => D-Alanine + Three disacharide linked murein units (tetrapeptide crosslinked tetrapeptide (A2pm->D-ala) & tetrapeptide corsslinked tetrapeptide (A2pm->D-ala)) (middle of chain)  (periplasm)
   Genes: WP_029087805.1